Organism: Buphagus erythrorhynchus. Proteins placed by automatic annotation (unreviewed entries).

Member: tetrahydrofolate synthase (EC 6.3.2.17). Genes: Fpgs (BUPERY_R02944, A0A7L3HRE1)
  (6S)-5,6,7,8-tetrahydrofolyl-(gamma-L-Glu)(n) + L-glutamate + ATP = (6S)-5,6,7,8-tetrahydrofolyl-(gamma-L-Glu)(n+1) + ADP + phosphate + H(+) [RHEA:10580]

Pathway: tetrahydrofolylpolyglutamate biosynthesis (cofactor biosynthesis) in Buphagus erythrorhynchus.
